EMBL GEMs Celeribacter halophilus CGMCC 1 8891: Oxidative Phosphorylation
Organism: Celeribacter halophilus CGMCC 1 8891
27 reactions and 28 genes.
The model file names no subsystems; reactions are grouped by the subsystem or pathway that their identifiers have in BiGG, VMH, KEGG or MetaCyc, so a group may be only a fragment of its pathway.

reaction | equation | compartment | EC | gene rule | PMID
Cytochrome oxidase bd (ubiquinol-8: 2 protons) | 2 H+ [cytosol] + 0.5 O2 [cytosol] + Ubiquinol-8 [cytosol] -> H2O [cytosol] + Ubiquinone-8 [cytosol] + 2 H+ [extracellular space] | several | - | cydB and LX82_RS11365 | -
Cytochrome oxidase bd (ubiquinol-8: 2 protons) (periplasm) | 2 H+ [cytosol] + 0.5 O2 [cytosol] + Ubiquinol-8 [cytosol] -> H2O [cytosol] + Ubiquinone-8 [cytosol] + 2 H+ [periplasm] | several | - | cydB and LX82_RS11365 | -
Cytochrome oxidase bo3 (ubiquinol-8: 2.5 protons) | 2.5 H+ [cytosol] + 0.5 O2 [cytosol] + Ubiquinol-8 [cytosol] -> H2O [cytosol] + Ubiquinone-8 [cytosol] + 2.5 H+ [extracellular space] | several | - | cyoD and cyoC and cyoB and cyoA | -
Cytochrome oxidase bo3 (ubiquinol-8: 4 protons) (periplasm) | 4 H+ [cytosol] + 0.5 O2 [cytosol] + Ubiquinol-8 [cytosol] -> H2O [cytosol] + Ubiquinone-8 [cytosol] + 4 H+ [periplasm] | several | - | cyoD and cyoC and cyoB and cyoA | -
Glycerol-3-phosphate dehydrogenase (ubiquinone-8) | Glycerol 3-phosphate + Ubiquinone-8 -> Dihydroxyacetone phosphate + Ubiquinol-8 | cytosol | - | glpD | -
Hydrogenase (ubiquinone-8: 2 protons) | 2 H+ [cytosol] + H2 [cytosol] + Ubiquinone-8 [cytosol] -> Ubiquinol-8 [cytosol] + 2 H+ [extracellular space] | several | - | cybH and LX82_RS05835 and WP_066602096.1 | -
Hydrogenase (ubiquinone-8: 2 protons) (periplasm) | 2 H+ [cytosol] + H2 [cytosol] + Ubiquinone-8 [cytosol] -> Ubiquinol-8 [cytosol] + 2 H+ [periplasm] | several | - | cybH and LX82_RS05835 and WP_066602096.1 | -
D-lactate dehydrogenase | D-Lactate + Ubiquinone-8 -> Pyruvate + Ubiquinol-8 | cytosol | - | WP_082715472.1 | -
L-Lactate dehydrogenase (ubiquinone) | L-Lactate + Ubiquinone-8 -> Pyruvate + Ubiquinol-8 | cytosol | 1.1.2.3 | LX82_RS17270 or LX82_RS09005 | -
NADH dehydrogenase (ubiquinone-8 ) | H+ + NADH + Ubiquinone-8 -> NAD+ + Ubiquinol-8 | cytosol | - | LX82_RS02110 | -
NADPH Quinone Reductase (Ubiquinone-8) | H+ + NADPH + Ubiquinone-8 -> NADP+ + Ubiquinol-8 | cytosol | - | LX82_RS02970 or WP_066606553.1 | -
NAD transhydrogenase | NAD+ + NADPH -> NADH + NADP+ | cytosol | 1.6.1.3 | LX82_RS01240 and LX82_RS01245 | -
QRr | H+ + NADPH + Ubiquinone -> NADP+ + Ubiquinol | cytosol | - | LX82_RS15655 | -
NAD(P) transhydrogenase | NADH [cytosol] + NADP+ [cytosol] + 2 H+ [extracellular space] -> 2 H+ [cytosol] + NAD+ [cytosol] + NADPH [cytosol] | several | 1.6.1.1 | LX82_RS01240 and LX82_RS01245 | -
NAD(P) transhydrogenase (periplasm) | NADH [cytosol] + NADP+ [cytosol] + 2 H+ [periplasm] -> 2 H+ [cytosol] + NAD+ [cytosol] + NADPH [cytosol] | several | 1.6.1.1 | LX82_RS01240 and LX82_RS01245 | -
Thioredoxin reductase (NADPH) | H+ + NADPH + Oxidized thioredoxin -> NADP+ + Reduced thioredoxin | cytosol | 1.8.1.9 | trxB or LX82_RS12545 or trxC or (trxB and trxA) or (trxB and trxC) | -
CYO1a | 2 H+ [cytosol] + 2 Ferricytochrome c [cytosol] + Ubiquinol [cytosol] -> 2 H+ [extracellular space] + 2 Ferrocytochrome c C42H53FeN8O6S2 [cytosol] + Ubiquinone [cytosol] | several | - | - | -
CYO1b | 0.5 O2 + 2 Ferrocytochrome c C42H53FeN8O6S2 -> H2O + 2 Ferricytochrome c | cytosol | - | coxB and LX82_RS00190 and LX82_RS00195 and LX82_RS16135 | -
Cytochrome oxidase bd (menaquinol-8: 2 protons) (periplasm) | 2 H+ [cytosol] + Menaquinol 8 [cytosol] + 0.5 O2 [cytosol] -> H2O [cytosol] + Menaquinone 8 [cytosol] + 2 H+ [periplasm] | several | - | cydB and LX82_RS11365 | -
Hydrogenase (menaquinone8: 2 protons) (periplasm) | 2 H+ [cytosol] + H2 [cytosol] + Menaquinone 8 [cytosol] -> Menaquinol 8 [cytosol] + 2 H+ [periplasm] | several | - | cybH and LX82_RS05835 and WP_066602096.1 | -
L-Lactate dehydrogenase (menaquinone) | L-Lactate + Menaquinone 8 -> Menaquinol 8 + Pyruvate | cytosol | 1.1.2.3 | LX82_RS17270 or LX82_RS09005 | -
NADH dehydrogenase (menaquinone-8 & 0 protons) | H+ + Menaquinone 8 + NADH -> Menaquinol 8 + NAD+ | cytosol | - | wrbA | -
NADPH Quinone Reductase (Menaquinone-8) | H+ + Menaquinone 8 + NADPH -> Menaquinol 8 + NADP+ | cytosol | - | wrbA or LX82_RS02970 | -
Dimethyl sulfoxide reductase (Demethylmenaquinol 8) | 2-Demethylmenaquinol 8 [cytosol] + Dimethyl sulfoxide [extracellular space] -> 2-Demethylmenaquinone 8 [cytosol] + Dimethyl sulfide [extracellular space] + H2O [extracellular space] | several | - | - | -
Hydrogenase (Demethylmenaquinone-8: 2 protons) | 2-Demethylmenaquinone 8 [cytosol] + 2 H+ [cytosol] + H2 [cytosol] -> 2-Demethylmenaquinol 8 [cytosol] + 2 H+ [extracellular space] | several | 1.18.99.1 | cybH and LX82_RS05835 and WP_066602096.1 | -
Hydrogenase (Demethylmenaquinone-8: 2 protons) (periplasm) | 2-Demethylmenaquinone 8 [cytosol] + 2 H+ [cytosol] + H2 [cytosol] -> 2-Demethylmenaquinol 8 [cytosol] + 2 H+ [periplasm] | several | 1.18.99.1 | cybH and LX82_RS05835 and WP_066602096.1 | -
NADPH Quinone Reductase (2-Demethylmenaquinone-8) | 2-Demethylmenaquinone 8 + H+ + NADPH -> 2-Demethylmenaquinol 8 + NADP+ | cytosol | - | LX82_RS02970 | -

Genes: coxB, LX82_RS00190, LX82_RS00195, LX82_RS16135, cydB, LX82_RS11365, cyoD, cyoC, cyoB, cyoA, glpD, cybH, LX82_RS05835, WP_066602096.1, WP_082715472.1, LX82_RS17270, LX82_RS09005, wrbA, LX82_RS02110, LX82_RS02970, WP_066606553.1, LX82_RS01240, LX82_RS01245, LX82_RS15655, trxB, LX82_RS12545, trxC, trxA